Organism: Zea mays Ky21
Source: MaizeGDB_E2P2_Ky21 E2P2 pathway table (computationally predicted pathway/genome database)

Reactions in order:
1. L-tyrosine + H+ => tyramine + CO2 (EC 4.1.1.28, 4.1.1.25)
   enzyme: aromatic-L-amino-acid decarboxylase, encoded by Zm00031ab006800, Zm00031ab006820, Zm00031ab050630, Zm00031ab303830
2. tyramine + dioxygen + H2O => (4-hydroxyphenyl)acetaldehyde + ammonium + hydrogen peroxide (EC 1.4.3.4)
   no enzyme is linked to this step in the database
3. H+ + (4-hydroxyphenyl)acetaldehyde + NADH => 4-tyrosol + NAD+ (EC 1.1.1.1)
   enzyme: alcohol dehydrogenase, encoded by Zm00031ab007180, Zm00031ab007190, Zm00031ab027560, Zm00031ab027570, Zm00031ab058910, Zm00031ab174910, Zm00031ab192720, Zm00031ab269640
4. 4-tyrosol + UDP-α-D-glucose => salidroside + UDP + H+
   no enzyme is linked to this step in the database

Genes (12): Zm00031ab006800, Zm00031ab006820, Zm00031ab050630, Zm00031ab303830, Zm00031ab007180, Zm00031ab007190, Zm00031ab027560, Zm00031ab027570, Zm00031ab058910, Zm00031ab174910, Zm00031ab192720, Zm00031ab269640

The pathway described above is: salidroside biosynthesis

Identifier: PWY-6802
Pathway class: Secondary Metabolite Biosynthesis
Evidence in the reference record: computational

Summary (from the reference record of this pathway):
salidroside is an important pharmaceutical compound isolated from Rhodiola species. These species are mainly found in alpine regions of Asia and Scandinavia. salidroside is an adaptogen with medicinal properties such as anti-fatigue, anti-senescence and anti-radiation effects. Natural habitats are limiting for its continuous supply and the cultivation of this plant requires 4-5 years, therefore, alternate ways to produce salidroside have been explored using in vitro studies. salidroside is a phenylethanoid glycoside and is derived from phenylalanine or L-tyrosine. Over expression of PAL gene did not increase salidroside production as shown in this study [PMID 18426479]. salidroside production, using Rhodiola sachalinensis hairy roots induced by Agrobacterium rhizogenes gave promising yields. The optimal concentration of the precursors; tyrosol, phenylalanine and L-tyrosine along with elicitor concentration was established in this study [PMID 17329834]. salidroside is mainly found in the roots. The glycosylation of tyrosol is the final step of the biosynthesis of salidroside, the glycosyltransferases responsible for salidroside biosynthesis have been isolated [PMID 21497865] and [PMID 17333022]. The biosynthesis of tyrosol was worked out latter; its precursor was thought to be tyramine, which is synthesized from L-tyrosine. The isolation and over expression of a tyrosine decarboxylase resulted in the increase in tyrosol and salidroside production, indicating its role in the biosynthesis of salidroside [PMID 21538102]. Further, in this study [PMID 15227984] it has been shown that red light promotes salidroside production but decreases the plant biomass.
